Lipoate biosynthesis in Oceanidesulfovibrio marinus CS1

Genome GCF_013085545.1 (Thermodesulfobacteriota); 2 of 3 orthologous groups present.

- LipA, Lipoate synthase (COG0320; EC 2.8.1.8): E8L03_RS19125 (WP_171268223.1, 285 aa)
- LipB, Lipoate-protein ligase B (COG0321; EC 2.3.1.181): E8L03_RS19120 (WP_171268222.1, 229 aa)
Not found in this genome: LplA (COG0095)
